Organism: Zoogloea oleivorans. Proteins placed by automatic annotation (unreviewed entries).

Member: cytochrome-c oxidase (EC 7.1.1.9). Genes: ctaD (ETQ85_21350, A0A6C2CHP7), ccoN (ETQ85_15760, A0A6C2CPF8)
  4 Fe(II)-[cytochrome c] + O2 + 8 H(+)(in) = 4 Fe(III)-[cytochrome c] + 2 H2O + 4 H(+)(out) [RHEA:11436]
Other members. Genes: ccoP (ETQ85_15775, A0A6C2CM94)

Pathway: oxidative phosphorylation (energy metabolism) in Zoogloea oleivorans.
